Sphingolipid metabolism - Cebus imitator (Panamanian white-faced capuchin)
KEGG pathway cimi00600
Organism: Cebus imitator (Panamanian white-faced capuchin) (Eukaryotes > Animals > Mammals > Primates)
Derived from the reference map by orthology, which does not show that the pathway is active here.
Class: Metabolism > Lipid metabolism

Sphingosine biosynthesis (module M00099, complete in this genome)
1. Palmitoyl-CoA => 3-Dehydrosphinganine. Palmitoyl-CoA + L-Serine <=> 3-Dehydrosphinganine + CoA + CO2 (R01281, EC 2.3.1.50). Catalysed by serine palmitoyltransferase: SPTLC3 (108295321), SPTLC1 (108304144), SPTLC2 (108304398).
2. 3-Dehydrosphinganine => Sphinganine. Sphinganine + NADP+ <=> 3-Dehydrosphinganine + NADPH + H+ (R02978, EC 1.1.1.102). Catalysed by 3-dehydrosphinganine reductase: KDSR (108304608).
3. Sphinganine => Dihydroceramide. Acyl-CoA + Sphinganine <=> CoA + Dihydroceramide (R06517, EC 2.3.1.291, 2.3.1.297, 2.3.1.298, 2.3.1.299). Catalysed by sphingoid base N-stearoyltransferase: CERS1 (108284623); sphingoid base N-palmitoyltransferase: 108297035, CERS5 (108316081); very-long-chain ceramide synthase: CERS4 (108283644), CERS2 (108316460); very-long-chain ceramide synthase / ultra-long-chain ceramide synthase: CERS3 (108296303).
4. Dihydroceramide => N-Acylsphingosine. Dihydroceramide + 2 Ferrocytochrome b5 + Oxygen + 2 H+ <=> N-Acylsphingosine + 2 Ferricytochrome b5 + 2 H2O (R06519, EC 1.14.19.17). Catalysed by sphingolipid 4-desaturase/C4-monooxygenase: DEGS2 (108288953), DEGS1 (108302709).
5. N-Acylsphingosine => Sphingosine. N-Acylsphingosine + H2O <=> Fatty acid + Sphingosine (R01494, EC 3.5.1.23). Catalysed by alkaline ceramidase: ACER2 (108284009), ACER1 (108304137); acid ceramidase: ASAH1 (108311996); neutral ceramidase: ASAH2 (108309839).

Lactosylceramide biosynthesis (module M00066, complete in this genome)
1. N-Acylsphingosine => Glucosylceramide. UDP-glucose + N-Acylsphingosine <=> UDP + Glucosylceramide (R01497, EC 2.4.1.80). Catalysed by ceramide glucosyltransferase: UGCG (108285906).
2. Glucosylceramide => Lactosylceramide. Glucosylceramide + UDP-alpha-D-galactose <=> Lactosylceramide + UDP (R03354, EC 2.4.1.274). Catalysed by beta-1,4-galactosyltransferase 6: B4GALT6 (108282152); beta-1,4-galactosyltransferase 5: B4GALT5 (108305339).

Sphingosine degradation (module M00100, complete in this genome)
1. Sphingosine => Sphingosine 1-phosphate. Sphingosine + ATP <=> Sphingosine 1-phosphate + ADP (R01926, EC 2.7.1.91). Catalysed by sphingosine kinase: SPHK2 (108283881), SPHK1 (108309464).
2. Sphingosine 1-phosphate => Ethanolamine phosphate. Sphingosine 1-phosphate <=> Ethanolamine phosphate + Hexadecenal (R06516, EC 4.1.2.27). Catalysed by sphinganine-1-phosphate aldolase: SGPL1 (108318092).

Sulfoglycolipids biosynthesis, ceramide/1-alkyl-2-acylglycerol => sulfatide/seminolipid (module M00067, complete in this genome)
1. N-Acylsphingosine => Galactosylceramide. UDP-alpha-D-galactose + N-Acylsphingosine <=> UDP + Galactosylceramide (R01500, EC 2.4.1.47). Catalysed by ceramide galactosyltransferase: UGT8 (108290692).
2. Galactosylceramide => Sulfatide. 3'-Phosphoadenylyl sulfate + Galactosylceramide <=> Adenosine 3',5'-bisphosphate + Sulfatide (R04017, EC 2.8.2.11). Catalysed by galactosylceramide sulfotransferase: GAL3ST1 (108283313).
3. New starting compound: 1-Alkyl-2-acylglycerol => Galactosyl-1-alkyl-2-acylglycerol. 1-Alkyl-2-acylglycerol + UDP-alpha-D-galactose <=> Galactosyl-1-alkyl-2-acylglycerol + UDP (R10804, EC 2.4.1.47). Catalysed by ceramide galactosyltransferase: UGT8.
4. Galactosyl-1-alkyl-2-acylglycerol => Seminolipid. 3'-Phosphoadenylyl sulfate + Galactosyl-1-alkyl-2-acylglycerol <=> Adenosine 3',5'-bisphosphate + Seminolipid (R10805, EC 2.8.2.11). Catalysed by galactosylceramide sulfotransferase: GAL3ST1.

Further reactions
* Dihydroceramide => Sphinganine. Dihydroceramide + H2O <=> Fatty acid + Sphinganine (R06518, EC 3.5.1.23). Catalysed by dihydroceramidase: ACER3 (108307619); acid ceramidase: ASAH1; neutral ceramidase: ASAH2.
* Sphinganine => Sphinganine 1-phosphate. ATP + Sphinganine <=> ADP + Sphinganine 1-phosphate (R02976, EC 2.7.1.91). Catalysed by sphingosine kinase: SPHK2, SPHK1.
* Sphinganine 1-phosphate => Ethanolamine phosphate. Sphinganine 1-phosphate <=> Ethanolamine phosphate + Hexadecanal (R02464, EC 4.1.2.27). Catalysed by sphinganine-1-phosphate aldolase: SGPL1.
* Sphinganine 1-phosphate => Sphinganine. Sphinganine 1-phosphate + H2O <=> Sphinganine + Orthophosphate (R06520, EC 3.1.3.4). Catalysed by phospholipid phosphatase: 108298192, 108298465, 108298632, 108299045, 108299048, PLPP3 (108314878), 108315775, 108317230, PLPP1 (108317964), 119468156; sphingosine-1-phosphate phosphatase 1: SGPP1 (108308228); sphingosine-1-phosphate phosphotase 2: SGPP2 (108309126).
* Phytoceramide => Phytosphingosine. Phytoceramide + H2O <=> Fatty acid + Phytosphingosine (R06528, EC 3.5.1.23). Catalysed by acid ceramidase: ASAH1; neutral ceramidase: ASAH2.
* N-Acylsphingosine => Ceramide 1-phosphate. ATP + N-Acylsphingosine <=> ADP + Ceramide 1-phosphate (R01495, EC 2.7.1.138). Catalysed by ceramide kinase: CERK (108304954).
* Ceramide 1-phosphate => N-Acylsphingosine. Ceramide 1-phosphate + H2O <=> N-Acylsphingosine + Orthophosphate (R06522, EC 3.1.3.4). Catalysed by phospholipid phosphatase: 108298192, 108298465, 108298632, 108299045, 108299048, PLPP3, 108315775, 108317230, PLPP1, 119468156; sphingosine-1-phosphate phosphatase 1: SGPP1; sphingosine-1-phosphate phosphotase 2: SGPP2.
* Galactosylceramide => N-Acylsphingosine. Galactosylceramide + H2O <=> D-Galactose + N-Acylsphingosine (R03617, EC 3.2.1.46). Catalysed by galactosylceramidase: GALC (108301471).
* Sphingomyelin => N-Acylsphingosine. Sphingomyelin + H2O <=> N-Acylsphingosine + Choline phosphate (R02541, EC 3.1.4.12). Catalysed by sphingomyelin phosphodiesterase: SMPD1 (108288336); sphingomyelin phosphodiesterase 2: SMPD2 (108281732); sphingomyelin phosphodiesterase 3: SMPD3 (108311840); sphingomyelin phosphodiesterase 4: SMPD4 (108298145); ectonucleotide pyrophosphatase/phosphodiesterase family member 7: ENPP7 (108301722).
* N-Acylsphingosine <=> Sphingomyelin. N-Acylsphingosine + Phosphatidylcholine <=> Sphingomyelin + 1,2-Diacyl-sn-glycerol (R08969, EC 2.7.8.27). Catalysed by sphingomyelin synthase / ceramide phosphoethanolamine synthase / phosphatidylethanolamine phospholipase C: SGMS2 (108289524), SGMS1 (108309815).
* N-Acylsphingosine => Ceramide phosphoethanolamine. Phosphatidylethanolamine + N-Acylsphingosine <=> Ceramide phosphoethanolamine + 1,2-Diacyl-sn-glycerol (R13541, EC 2.7.8.48). Catalysed by sphingomyelin synthase / ceramide phosphoethanolamine synthase / phosphatidylethanolamine phospholipase C: SGMS2, SGMS1; ceramide phosphoethanolamine synthase / phosphatidylethanolamine phospholipase C: SAMD8 (108318652).
* Digalactosylceramide => Galactosylceramide. Digalactosylceramide + H2O <=> Galactosylceramide + D-Galactose (R04019, EC 3.2.1.22). Catalysed by alpha-galactosidase: GLA (108287436).
* Sulfatide => Galactosylceramide. Sulfatide + H2O <=> Galactosylceramide + Sulfate (R04856, EC 3.1.6.8). Catalysed by arylsulfatase A: ARSA (108286847).
* Digalactosylceramide => Digalactosylceramide sulfate. 3'-Phosphoadenylyl sulfate + Digalactosylceramide <=> Adenosine 3',5'-bisphosphate + Digalactosylceramide sulfate (R05105, EC 2.8.2.11). Catalysed by galactosylceramide sulfotransferase: GAL3ST1.
* Sphingosine => N-Acylsphingosine. Acyl-CoA + Sphingosine <=> CoA + N-Acylsphingosine (R01496, EC 2.3.1.291, 2.3.1.297, 2.3.1.298, 2.3.1.299). Catalysed by sphingoid base N-stearoyltransferase: CERS1; sphingoid base N-palmitoyltransferase: 108297035, CERS5; very-long-chain ceramide synthase: CERS4, CERS2; very-long-chain ceramide synthase / ultra-long-chain ceramide synthase: CERS3.
* Sphingosine => Psychosine. UDP-alpha-D-galactose + Sphingosine <=> UDP + Psychosine (R01928, EC 2.4.1.47). Catalysed by ceramide galactosyltransferase: UGT8.
* Psychosine => Sphingosine. Psychosine + H2O <=> D-Galactose + Sphingosine (R13179, EC 3.2.1.46). Catalysed by galactosylceramidase: GALC.
* Glucosylceramide => N-Acylsphingosine. Glucosylceramide + H2O <=> D-Glucose + N-Acylsphingosine (R01498, EC 3.2.1.45). Catalysed by glucosylceramidase: GBA1 (108292482); non-lysosomal glucosylceramidase: GBA2 (108314250).
* Lactosylceramide => Glucosylceramide. Lactosylceramide + H2O <=> Glucosylceramide + D-Galactose (R03355, EC 3.2.1.23). Catalysed by beta-galactosidase: GLB1 (108299428).
* Lactosylceramide => Lactosylceramide sulfate. 3'-Phosphoadenylyl sulfate + Lactosylceramide <=> Adenosine 3',5'-bisphosphate + Lactosylceramide sulfate (R12960, EC 2.8.2.11). Catalysed by galactosylceramide sulfotransferase: GAL3ST1.
* Lactosylceramide sulfate => Lactosylceramide. Lactosylceramide sulfate + H2O <=> Lactosylceramide + Sulfate (R12961, EC 3.1.6.8). Catalysed by arylsulfatase A: ARSA.
* Lactosylceramide sulfate => Gangliotriaosylceramide-II3 sulfate. UDP-N-acetyl-D-galactosamine + Lactosylceramide sulfate <=> UDP + Gangliotriaosylceramide-II3 sulfate (R12962, EC 2.4.1.92). Catalysed by (N-Acetylneuraminyl)-galactosylglucosylceramide N-acetylgalactosaminyltransferase: B4GALNT1 (108309735).
* Gangliotriaosylceramide-II3 sulfate => Lactosylceramide sulfate. Gangliotriaosylceramide-II3 sulfate + H2O <=> Lactosylceramide sulfate + N-Acetyl-D-galactosamine (R12963, EC 3.2.1.52). Catalysed by hexosaminidase: HEXB (108303712), HEXA (108317524).
* Sphingosine 1-phosphate => Sphingosine. Sphingosine 1-phosphate + H2O <=> Sphingosine + Orthophosphate (R06521, EC 3.1.3.4). Catalysed by phospholipid phosphatase: 108298192, 108298465, 108298632, 108299045, 108299048, PLPP3, 108315775, 108317230, PLPP1, 119468156; sphingosine-1-phosphate phosphatase 1: SGPP1; sphingosine-1-phosphate phosphotase 2: SGPP2.
* GM4 => Galactosylceramide. Galactosylceramide + N-Acetylneuraminate <=> GM4 + H2O (R04018, EC 3.2.1.18). Catalysed by sialidase-1: NEU1 (108299885); sialidase-2/3/4: NEU4 (108290768), NEU3 (108307584), NEU2 (108310703).
* Globoside => alpha-D-Galactosyl-(1->4)-beta-D-galactosyl-(1->4)-beta-D-glucosyl-(1<->1)-ceramide. alpha-D-Galactosyl-(1->4)-beta-D-galactosyl-(1->4)-beta-D-glucosyl-(1<->1)-ceramide + N-Acetyl-D-galactosamine <=> Globoside + H2O (R04184, EC 3.2.1.52). Catalysed by hexosaminidase: HEXB, HEXA.
* alpha-D-Galactosyl-(1->4)-beta-D-galactosyl-(1->4)-beta-D-glucosyl-(1<->1)-ceramide => Lactosylceramide. alpha-D-Galactosyl-(1->4)-beta-D-galactosyl-(1->4)-beta-D-glucosyl-(1<->1)-ceramide + H2O <=> D-Galactose + Lactosylceramide (R03618, EC 3.2.1.22). Catalysed by alpha-galactosidase: GLA.
* D-Galactosyl-N-acetyl-D-galactosaminyl-(N-acetylneuraminyl)-D-galactosyl-D-glucosylceramide => N-Acetyl-D-galactosaminyl-(N-acetylneuraminyl)-D-galactosyl-D-glucosylceramide. D-Galactosyl-N-acetyl-D-galactosaminyl-(N-acetylneuraminyl)-D-galactosyl-D-glucosylceramide + H2O <=> N-Acetyl-D-galactosaminyl-(N-acetylneuraminyl)-D-galactosyl-D-glucosylceramide + D-Galactose (R04633, EC 3.2.1.23). Catalysed by beta-galactosidase: GLB1.
* N-Acetyl-D-galactosaminyl-(N-acetylneuraminyl)-D-galactosyl-D-glucosylceramide => GM3. N-Acetyl-D-galactosaminyl-(N-acetylneuraminyl)-D-galactosyl-D-glucosylceramide + H2O <=> GM3 + N-Acetyl-D-galactosamine (R04586, EC 3.2.1.52). Catalysed by hexosaminidase: HEXB, HEXA.
* GM3 => Lactosylceramide. Lactosylceramide + N-Acetylneuraminate <=> GM3 + H2O (R03491, EC 3.2.1.18). Catalysed by sialidase-1: NEU1; sialidase-2/3/4: NEU4, NEU3, NEU2.
* GA1 => GA2. GA1 + H2O <=> GA2 + D-Galactose (R05112, EC 3.2.1.23). Catalysed by beta-galactosidase: GLB1.
* GA2 => Lactosylceramide. GA2 + H2O <=> Lactosylceramide + N-Acetyl-D-galactosamine (R03492, EC 3.2.1.52). Catalysed by hexosaminidase: HEXB, HEXA.
* D-Glucosylsphingosine => Sphingosine. D-Glucosylsphingosine + H2O <=> D-Glucose + Sphingosine (R13178, EC 3.2.1.45). Catalysed by glucosylceramidase: GBA1; non-lysosomal glucosylceramidase: GBA2.

Other genes on the map
* PSAPL1 (108311603): proactivator polypeptide-like 1 [K12382]
* PSAP (108318083): prosaposin isoform X1 [K12382]
* GM2A (108293556): ganglioside GM2 activator [K12383]

Modules complete in this genome
* Lactosylceramide biosynthesis (M00066)
* Sphingosine biosynthesis (M00099)
* Sphingosine degradation (M00100)
* Sulfoglycolipids biosynthesis, ceramide/1-alkyl-2-acylglycerol => sulfatide/seminolipid (M00067)
* Ceramide biosynthesis (M00094)
